Phospholipid biosynthesis I

Organism: Triticum spelta subsp. spelta
Source: Plant Reactome R-TSP-1119402; GO: phospholipid biosynthetic process (GO:0008654)

Inferred computationally, by protein orthology, from the curated rice pathway; names of forms and residue numbers follow that pathway's proteins.

Part of: Fatty acid and lipid metabolism

Steps, following the curated links (steps without a link are placed after those that make their inputs):

Step 1: G3P from DHAP
DHAP + H+ + NAD(P)H => G3P + NAD(P)+
Takes place in: cytosol
Where:
  DHAP = glycerone phosphate(2-)
  G3P = sn-glycerol 3-phosphate(2-)

Step 2: DHAP from G3P
G3P [chloroplast stroma] + NAD+ [chloroplast] => DHAP [chloroplast] + NADH [chloroplast] + H+ [chloroplast]

Step 3: G3P from DHAP
H+ [chloroplast] + NADH [chloroplast] + DHAP [chloroplast] => G3P [chloroplast stroma] + NAD+ [chloroplast]
Catalyst: Homologues of Glycerol-3-phosphate dehydrogenase [chloroplast stroma], glycerol-3-phosphate dehydrogenase [NAD(P)+] activity (EC 1.1.1.94)
Where:
  Homologues of Glycerol-3-phosphate dehydrogenase = any of TraesTSP4A01G017900, TraesTSP4D01G303700, TraesTSP4B01G305600

Step 4: Synthesis of 1-acyl-sn-glycerol-3-phosphate
G3P + acyl-CoA => 1-acyl LPA + CoA-SH
Takes place in: cytosol
Catalyst: Homologues of Glycerol-3-phosphate-O-acyltransferase [endoplasmic reticulum membrane], glycerol-3-phosphate O-acyltransferase activity (EC 2.3.1.15)
Where:
  1-acyl LPA = 1-acyl-sn-glycerol 3-phosphate
  CoA-SH = coenzyme A(4-)
  Homologues of Glycerol-3-phosphate-O-acyltransferase = any of TraesTSP2D01G251900, TraesTSP2A01G237400, TraesTSP2B01G269700

Step 5: Synthesis of phosphatidic acid
1-acyl LPA + acyl-CoA => PA + CoA-SH
Takes place in: cytosol
Catalyst: Homologues of 1-acylglycerol-3-phosphate acyltransferase [endoplasmic reticulum membrane], 1-acylglycerol-3-phosphate O-acyltransferase activity (EC 2.3.1.51)
Where:
  PA = phosphatidate(2-)
  Homologues of 1-acylglycerol-3-phosphate acyltransferase = any of TraesTSP5B01G115500, TraesTSP5D01G124000, TraesTSP5A01G107600
Followed by: step 6

Step 6: CDP-DAG synthesis
CTP [cytosol] + PA [cytosol] => CDP-DAG [endoplasmic reticulum membrane] + PPi [cytosol]
Catalyst: Homologues of phosphatidate cytidylyltransferase [endoplasmic reticulum membrane], phosphatidate cytidylyltransferase activity (EC 2.7.7.41)
Where:
  CDP-DAG = CDP-diacylglycerol(2-)
  Homologues of phosphatidate cytidylyltransferase = any of TraesTSP1A01G022600, TraesTSP1D01G020400, TraesTSP3D01G321900, TraesTSP1B01G020500, TraesTSP3A01G321500, TraesTSP3B01G358800
Followed by: step 7
Leads on, in another pathway, to: CDP-diacylglycerol+glycerol-3-phosphate-->phosphatidylglycerol phosphate+CMP (in Cardiolipin biosynthesis)

Step 7: Synthesis of phosphatidylserine
L-Ser [cytosol] + CDP-DAG [endoplasmic reticulum membrane] => CMP [cytosol] + PS [endoplasmic reticulum membrane]
Catalyst: Homologues of CDP-DAG-serine O-phosphatidyltransferase [endoplasmic reticulum membrane], CDP-diacylglycerol-serine O-phosphatidyltransferase activity (EC 2.7.8.8)
Where:
  L-Ser = L-serine zwitterion
  CMP = cytidine 5'-monophosphate(2-)
  PS = 3-sn-phosphatidyl-L-serine
  Homologues of CDP-DAG-serine O-phosphatidyltransferase = any of TraesTSP1A01G413400, TraesTSP1D01G425900, TraesTSP1B01G432600

Step 8: Decarboxylation of phosphatidylserine
PS [mitochondrial inner membrane] => PE [mitochondrial inner membrane] + CO2 [mitochondrial matrix]
Catalyst: Phosphatidylserine decarboxylase [mitochondrial inner membrane], phosphatidylserine decarboxylase activity (EC 4.1.1.65)
Where:
  PE = phosphatidylethanolamine zwitterion
  Phosphatidylserine decarboxylase = any of Homologues of Phosphatidylserine decarboxylase
  Homologues of Phosphatidylserine decarboxylase = any of TraesTSP4B01G401600, TraesTSP5A01G570600, TraesTSP4D01G389800

Step 9: Synthesis of 1-acyl-sn-glycerol-3-phosphate
acyl-CoA [chloroplast stroma] + G3P [chloroplast stroma] => 1-acyl-sn-glycerol-3-phosphate [chloroplast envelope] + CoA-SH [chloroplast stroma]
Catalyst: Homologues of Glycerol-3-phosphate-O-acyltransferase [chloroplast stroma], glycerol-3-phosphate O-acyltransferase activity (EC 2.3.1.15)

Step 10: Synthesis of phosphatidic acid
1-acyl-sn-glycerol-3-phosphate [chloroplast envelope] + acyl-CoA [chloroplast stroma] => PA [chloroplast envelope] + CoA-SH [chloroplast stroma]
Catalyst: Homologues of 1-acylglycerol-3-phosphate acyltransferase [chloroplast envelope], 1-acylglycerol-3-phosphate O-acyltransferase activity (EC 2.3.1.51)

Step 11: DHAP from G3P
G3P + NAD(P)+ => DHAP + H+ + NAD(P)H
Takes place in: cytosol
Catalyst: Homologues of Glycerol-3-phosphate dehydrogenase, glycerol-3-phosphate dehydrogenase [NAD(P)+] activity (EC 1.1.1.94)

Members (33): TraesTSP1A01G022600, TraesTSP1A01G192800, TraesTSP1A01G218000, TraesTSP1A01G413400, TraesTSP1B01G020500, TraesTSP1B01G195000, TraesTSP1B01G221400, TraesTSP1B01G432600, TraesTSP1D01G020400, TraesTSP1D01G190400, TraesTSP1D01G221800, TraesTSP1D01G425900, TraesTSP2A01G237400, TraesTSP2B01G269700, TraesTSP2D01G251900, TraesTSP3A01G321500, TraesTSP3A01G542400, TraesTSP3A01G567400, TraesTSP3B01G358800, TraesTSP3B01G615700, TraesTSP3B01G645400, TraesTSP3D01G321900, TraesTSP3D01G555900, TraesTSP3D01G578800, TraesTSP4A01G017900, TraesTSP4B01G305600, TraesTSP4B01G401600, TraesTSP4D01G303700, TraesTSP4D01G389800, TraesTSP5A01G107600, TraesTSP5A01G570600, TraesTSP5B01G115500, TraesTSP5D01G124000